Lipopolysaccharide biosynthesis - Candidatus Nitrospira inopinata
KEGG pathway nio00540
Organism: Candidatus Nitrospira inopinata (Prokaryotes > Bacteria > Nitrospirota > Nitrospira)
Genes are placed on KEGG's reference pathway by orthology. The organism may not use every step.
Class: Metabolism > Glycan biosynthesis and metabolism

[KDO2-lipid A biosynthesis, Raetz pathway, LpxL-LpxM type (module M00060, partly present)]
1. UDP-N-acetyl-alpha-D-glucosamine => UDP-3-O-(3-hydroxytetradecanoyl)-N-acetylglucosamine. (3R)-3-Hydroxytetradecanoyl-[acyl-carrier protein] + UDP-N-acetyl-alpha-D-glucosamine <=> Acyl-carrier protein + UDP-3-O-(3-hydroxytetradecanoyl)-N-acetylglucosamine (R04567, EC 2.3.1.129). Catalysed by UDP-N-acetylglucosamine acyltransferase: lpxA (NITINOP_3133).
2. UDP-3-O-(3-hydroxytetradecanoyl)-N-acetylglucosamine => UDP-3-O-(3-hydroxytetradecanoyl)-D-glucosamine. UDP-3-O-(3-hydroxytetradecanoyl)-N-acetylglucosamine + H2O <=> UDP-3-O-(3-hydroxytetradecanoyl)-D-glucosamine + Acetate (R04587, EC 3.5.1.108). Catalysed by UDP-3-O-[3-hydroxymyristoyl] N-acetylglucosamine deacetylase: lpxC (NITINOP_1448).
3. UDP-3-O-(3-hydroxytetradecanoyl)-D-glucosamine => UDP-2,3-bis(3-hydroxytetradecanoyl)glucosamine. UDP-3-O-(3-hydroxytetradecanoyl)-D-glucosamine + (3R)-3-Hydroxytetradecanoyl-[acyl-carrier protein] <=> UDP-2,3-bis(3-hydroxytetradecanoyl)glucosamine + Acyl-carrier protein (R04550, EC 2.3.1.191). Catalysed by UDP-3-O-[3-hydroxymyristoyl] glucosamine N-acyltransferase: lpxD (NITINOP_2564).
4. UDP-2,3-bis(3-hydroxytetradecanoyl)glucosamine => Lipid X. UDP-2,3-bis(3-hydroxytetradecanoyl)glucosamine + H2O <=> UMP + Lipid X (R04549, EC 3.6.1.54). Catalysed by UDP-2,3-diacylglucosamine hydrolase: NITINOP_3132.
5. UDP-2,3-bis(3-hydroxytetradecanoyl)glucosamine + Lipid X => Lipid A disaccharide. UDP-2,3-bis(3-hydroxytetradecanoyl)glucosamine + Lipid X <=> UDP + Lipid A disaccharide (R04606, EC 2.4.1.182). Catalysed by lipid-A-disaccharide synthase: lpxB (NITINOP_3130).
6. Lipid A disaccharide => 2,3,2'3'-Tetrakis(3-hydroxytetradecanoyl)-D-glucosaminyl-1,6-beta-D-glucosamine 1,4'-bisphosphate. ATP + Lipid A disaccharide <=> ADP + 2,3,2'3'-Tetrakis(3-hydroxytetradecanoyl)-D-glucosaminyl-1,6-beta-D-glucosamine 1,4'-bisphosphate (R04657, EC 2.7.1.130). Catalysed by tetraacyldisaccharide 4'-kinase: lpxK (NITINOP_3125).
7. 2,3,2'3'-Tetrakis(3-hydroxytetradecanoyl)-D-glucosaminyl-1,6-beta-D-glucosamine 1,4'-bisphosphate => 3-Deoxy-D-manno-octulosonyl-lipid IV(A). 2,3,2'3'-Tetrakis(3-hydroxytetradecanoyl)-D-glucosaminyl-1,6-beta-D-glucosamine 1,4'-bisphosphate + CMP-3-deoxy-D-manno-octulosonate <=> 3-Deoxy-D-manno-octulosonyl-lipid IV(A) + CMP (R04658, EC 2.4.99.12). Catalysed by 3-deoxy-D-manno-octulosonic-acid transferase: waaA (NITINOP_3126).
8. 3-Deoxy-D-manno-octulosonyl-lipid IV(A) => KDO2-lipid IVA. 3-Deoxy-D-manno-octulosonyl-lipid IV(A) + CMP-3-deoxy-D-manno-octulosonate <=> KDO2-lipid IVA + CMP (R05074, EC 2.4.99.13). Catalysed by 3-deoxy-D-manno-octulosonic-acid transferase: waaA.
9. KDO2-lipid IVA => Lauroyl-KDO2-lipid IV(A). Reaction R05146. No gene is listed for this step.
10. Lauroyl-KDO2-lipid IV(A) => KDO2-lipid A. Reaction R05075. No gene is listed for this step.

[Further reactions]
- Lipid IVB => Deacyl-lipid IVB. Lipid IVB + H2O <=> Deacyl-lipid IVB + (R)-3-Hydroxymyristic acid (R12198, EC 3.1.1.-). Catalysed by lipid A 3-O-deacylase: NITINOP_0025.
- 2,3,2'3'-Tetrakis(3-hydroxytetradecanoyl)-D-glucosaminyl-1,6-beta-D-glucosamine 1,4'-bisphosphate => Deacyl-lipid IVA. 2,3,2'3'-Tetrakis(3-hydroxytetradecanoyl)-D-glucosaminyl-1,6-beta-D-glucosamine 1,4'-bisphosphate + H2O <=> Deacyl-lipid IVA + (R)-3-Hydroxymyristic acid (R12199, EC 3.1.1.-). Catalysed by lipid A 3-O-deacylase: NITINOP_0025.
- 3-Deoxy-D-manno-octulosonyl-lipid IV(A) + CMP-3-deoxy-D-manno-octulosonate <=> Di[3-deoxy-D-manno-octulosonyl]-lipid IV(A) + CMP (R06285, EC 2.4.99.13). Catalysed by 3-deoxy-D-manno-octulosonic-acid transferase: waaA.

[Other genes on the map]
- gmhB (NITINOP_3124): Lipopolysaccharide heptosyltransferase II and D, D-heptose 1,7-bisphosphate phosphatase (Modular protein) [K02843; EC 2.4.99.24]
- NITINOP_3087: putative lipopolysaccharide heptosyltransferase III [K02849; EC 2.4.99.25]
